One subsystem of 110505.10 (emmamglass/ProbioticsAndWomensHealth), a genome-scale metabolic model of Mycobacterium heckeshornense: 3 reactions and 3 genes.
The model file names no subsystems; reactions are grouped by the subsystem or pathway that their identifiers have in BiGG, VMH, KEGG or MetaCyc, so a group may be only a fragment of its pathway.
Gene identifiers with a prefix, such as rtn:A6122_2795, appear to be sequence matches in KEGG and can belong to other species.

1. Cephalosporin-C acetylhdrolase, EC 3.1.1.41
   Cephalosporin C + H2O <=> Deacetylcephalosporin C + Acetate + H+  (cytosol)
   Genes: rtn:A6122_2795

2. cephalosporin C:oxygen oxidoreductase (deaminating), EC 1.4.3.3
   H2O + O2 + Cephalosporin C => 7-(5-Carboxyl-5-oxopentanyl)aminocephalosporinate + NH3 + H2O2  (cytosol)
   Genes: mxe:MYXE_46430

3. N-(5-Amino-5-Carboxypentanoyl)-L-Cysteinyl-D-Valine Synthase, EC 6.3.2.26
   H2O + 3 ATP + L-Cysteine + L-Valine + L-2-Aminoadipate => ACV + 3 PPi + 3 AMP + 6 H+  (cytosol)
   Genes: sct:SCAT_5684

Genes: rtn:A6122_2795, mxe:MYXE_46430, sct:SCAT_5684

Subsystem: Penicillin and cephalosporin biosynthesis